A KEGG organism pathway
Organism: Ictalurus furcatus (blue catfish) (Eukaryotes > Animals > Fishes > Siluriformes)
Derived from the reference map by orthology, which does not show that the pathway is active here.

## Interactions and regulation (reference wiring, genes placed by orthology)
- Key: -> activation, -| inhibition, => induced expression, =| repressed expression, --- binding, -+- dissociation, ..> indirect effect, -/- lost interaction, ... state change.
- lfng/mfng/rfng -> notch1b group (notch1b, notch1a, notch2, notch3) (inhibition)
- notch1b group -> dtx2 group (dtx2, dtx4b, dtx4a, dtx3, dtx3lb.2, si:dkey-3h3.3, 128625196 [DTX])
- notch1b group is linked to rbpja/rbpjb/rbpjl via Notch intracellular domain
- rbpja/rbpjb/rbpjl => hes1 group (hes1, hes4, her12, 128625099 [HES5], 128625169 [HES5], 128625312 [HES5], 128625346 [HES5]); hey1/heyl/hey2; nrarpb/nrarpa
- rbpja/rbpjb/rbpjl --- snw1
- dll4 group (dll4, dla, dlb, dld, dlc) -> notch1b group
- jag1a/jag2b/jag2a -> notch1b group (inhibition)
- adam17b/adam17a -> notch1b group
- numb/numbl -| notch1b group
- itcha/itchb -| notch1b group (ubiquitination)
- the complex of aph1b/zgc:114200 + psen1/psen2 + psenen + ncstn -> notch1b group
- the complex of crebbpa group (crebbpa, ep300b, ep300a, crebbpb, kat2a, kat2b) + maml3/maml1/zmp:0000001236 -> rbpja/rbpjb/rbpjl
- dvl3a group (dvl3a, dvl2, dvl1a, 128606525 [DVL]) -| notch1b group
- spen/si:ch1073-335m2.2 -| rbpja/rbpjb/rbpjl
- the complex of hdac1 + ctbp2a/128611860 [CTBP]/128611889 [CTBP] -| rbpja/rbpjb/rbpjl
- hes1/hes4 -| rbpja/rbpjb/rbpjl
- the complex of hdac1 + tle3b group (tle3b, tle3a, tle2a, tle2b) -| rbpja/rbpjb/rbpjl
- the complex of hdac1 + cirsr + ncor2 -| rbpja/rbpjb/rbpjl
- nrarpb/nrarpa -| rbpja/rbpjb/rbpjl
- atxn1a group (atxn1a, atxn1b, atxn1l, zmp:0000000926, 128624707 [ATXN1]) -| rbpja/rbpjb/rbpjl

## Genes
- 128606525: segment polarity protein dishevelled homolog DVL-3 [K02353]
- dvl3a (128609787): segment polarity protein dishevelled homolog DVL-3a [K02353]
- dvl2 (128610166): segment polarity protein dishevelled homolog DVL-2 [K02353]
- dvl1a (128619797): segment polarity protein dishevelled homolog DVL-1 [K02353]
- notch1b (128598922): Notch 1 [K02599]
- notch1a (128622514): Notch 1 [K02599]
- 128611860: C-terminal-binding protein 1 isoform X1 [K04496; EC 1.1.1.428]
- 128611889: C-terminal-binding protein 1 [K04496; EC 1.1.1.428]
- ctbp2a (128612648): C-terminal-binding protein 2a isoform X1 [K04496; EC 1.1.1.428]
- tle3b (128602756): transducin-like enhancer protein 3-B isoform X1 [K04497]
- tle3a (128606718): transducin-like enhancer protein 3-A [K04497]
- tle2a (128614139): transducin-like enhancer protein 2a isoform X1 [K04497]
- tle2b (128614140): transducin-like enhancer protein 4 [K04497]
- crebbpa (128603019): CREB-binding protein isoform X1 [K04498; EC 2.3.1.48]
- ep300b (128615555): histone acetyltransferase p300 isoform X1 [K04498; EC 2.3.1.48]
- ep300a (128616552): histone acetyltransferase p300 isoform X1 [K04498; EC 2.3.1.48]
- crebbpb (128624929): CREB binding protein b isoform X1 [K04498; EC 2.3.1.48]
- psen1 (128612875): presenilin-1 isoform X1 [K04505; EC 3.4.23.-]
- psen2 (128601862): presenilin-2 isoform X1 [K04522; EC 3.4.23.-]
- itcha (128614727): itchy E3 ubiquitin protein ligase a isoform X1 [K05632; EC 2.3.2.26]
- itchb (128619059): itchy E3 ubiquitin protein ligase b [K05632; EC 2.3.2.26]
- lfng (128600127): beta-1,3-N-acetylglucosaminyltransferase lunatic fringe [K05948; EC 2.4.1.222]
- mfng (128603059): beta-1,3-N-acetylglucosaminyltransferase manic fringe [K05948; EC 2.4.1.222]
- rfng (128617227): beta-1,3-N-acetylglucosaminyltransferase radical fringe isoform X1 [K05948; EC 2.4.1.222]
- dll4 (128600922): delta [K06051]
- dla (128602335): delta [K06051]
- dlb (128603872): delta [K06051]
- dld (128605051): delta [K06051]
- dlc (128621602): delta [K06051]
- jag1a (128601867): protein jagged-1a isoform X1 [K06052]
- rbpja (128604352): recombination signal binding protein for immunoglobulin kappa J region a [K06053]
- rbpjb (128610128): recombination signal binding protein for immunoglobulin kappa J region b [K06053]
- rbpjl (128614763): recombining binding protein suppressor of hairless-like protein [K06053]
- hes1 (128615176): hairy-related 6 [K06054]
- hes4 (128619280): hairy-related 9 isoform X1 [K06054]
- her12 (128619432): hairy-related 12 [K06055]
- 128625099: transcription factor HES-5-like [K06055]
- 128625169: transcription factor HES-5-like [K06055]
- 128625312: transcription factor HES-5-like [K06055]
- 128625346: transcription factor HES-5-like [K06055]
- numb (128612270): protein numb homolog isoform X1 [K06057]
- numbl (128621315): numb-like protein isoform X1 [K06057]
- si:dkey-3h3.3 (128599186): E3 ubiquitin-protein ligase DTX3L isoform X1 [K06058; EC 2.3.2.27]
- dtx2 (128603642): probable E3 ubiquitin-protein ligase DTX2 isoform X1 [K06058; EC 2.3.2.27]
- dtx4b (128605834): E3 ubiquitin-protein ligase DTX1 [K06058; EC 2.3.2.27]
- dtx4a (128609931): E3 ubiquitin-protein ligase DTX4a [K06058; EC 2.3.2.27]
- dtx3 (128619704): probable E3 ubiquitin-protein ligase DTX3 isoform X1 [K06058; EC 2.3.2.27]
- dtx3lb.2 (128625177): E3 ubiquitin-protein ligase DTX3L isoform X1 [K06058; EC 2.3.2.27]
- 128625196: E3 ubiquitin-protein ligase DTX3L isoform X1 [K06058; EC 2.3.2.27]
- adam17b (128601062): disintegrin and metalloproteinase domain-containing protein 17 isoform X1 [K06059; EC 3.4.24.86]
- adam17a (128612996): disintegrin and metalloproteinase domain-containing protein 17a [K06059; EC 3.4.24.86]
- maml3 (128606002): mastermind [K06061]
- maml1 (128611194): mastermind [K06061]
- zmp:0000001236 (128621892): mastermind [K06061]
- kat2a (128601930): histone acetyltransferase KAT2A [K06062; EC 2.3.1.48]
- kat2b (128616178): histone acetyltransferase KAT2B isoform X1 [K06062; EC 2.3.1.48]
- snw1 (128621630): SNW domain-containing protein 1 [K06063]
- ncor2 (128607392): nuclear receptor corepressor 2 isoform X1 [K06065]
- cirsr (128608883): CBF1 interacting corepressor [K06066]
- hdac1 (128615423): histone deacetylase 1 isoform X1 [K06067; EC 3.5.1.98]
- psenen (128621848): presenilin enhancer 2 [K06170]
- ncstn (128624456): nicastrin [K06171]
- aph1b (128613461): gamma-secretase subunit APH-1 [K06172]
- zgc:114200 (128620604): gamma-secretase subunit APH-1 [K06172]
- hey1 (128600623): hairy/enhancer-of-split related with YRPW motif protein 1 [K09091]
- heyl (128600830): hairy/enhancer-of-split related with YRPW motif-like protein [K09091]
- hey2 (128601454): hairy/enhancer-of-split related with YRPW motif protein 2 [K09091]
- notch2 (128608295): Notch 2 [K20994]
- notch3 (128600094): Notch 3 [K20995]
- jag2b (128601007): jagged-2 [K21635]
- jag2a (128605135): jagged-2 [K21635]
- atxn1a (128600747): ataxin-1 [K23616]
- atxn1b (128605971): ataxin-1 [K23616]
- atxn1l (128613600): ataxin-1 [K23616]
- zmp:0000000926 (128619490): ataxin-1 [K23616]
- 128624707: ataxin-1 [K23616]
- spen (128619155): msx2-interacting protein [K25100]
- si:ch1073-335m2.2 (128624885): msx2-interacting protein isoform X1 [K25100]
- nrarpb (128599021): Notch-regulated ankyrin repeat-containing protein [K26480]
- nrarpa (128620059): Notch-regulated ankyrin repeat-containing protein [K26480]

The pathway described above: Notch signaling pathway - Ictalurus furcatus (blue catfish)
KEGG pathway ifu04330
Class: Environmental Information Processing > Signal transduction
